Hyaluronan biosynthesis in Macaca fascicularis

Class: Glycan biosynthesis. Proteins placed by automatic annotation (unreviewed entries).

Member: hyaluronan synthase (EC 2.4.1.212). Genes: ENSMFAG00000051883.1 (A0A2K5V4S7)
  [hyaluronan](n) + UDP-N-acetyl-alpha-D-glucosamine = N-acetyl-beta-D-glucosaminyl-(1->4)-[hyaluronan](n) + UDP + H(+) [RHEA:20465]
  N-acetyl-beta-D-glucosaminyl-(1->4)-[hyaluronan](n) + UDP-alpha-D-glucuronate = [hyaluronan](n+1) + UDP + H(+) [RHEA:12528]
